Organism: Allochromatium vinosum DSM 180. Proteins placed by automatic annotation (unreviewed entries).

Sub-pathway: protoheme from protoporphyrin-IX
Step 1 of 1: protoporphyrin ferrochelatase (EC 4.98.1.1); coproporphyrin ferrochelatase (EC 4.99.1.9). Genes: hemH (Alvin_0409, D3RN84)
  heme b + 2 H(+) = protoporphyrin IX + Fe(2+) [RHEA:22584]
  Fe-coproporphyrin III + 2 H(+) = coproporphyrin III + Fe(2+) [RHEA:49572]

Pathway: protoheme biosynthesis (porphyrin-containing compound metabolism) in Allochromatium vinosum DSM 180.
